Organism: Thermomonas carbonis. Proteins placed by automatic annotation (unreviewed entries).

Sub-pathway: S-adenosyl-L-methionine from L-methionine
Step 1 of 1: methionine adenosyltransferase (EC 2.5.1.6). Genes: metK (H9L16_01930, A0A7G9SRE5)
  L-methionine + ATP + H2O = S-adenosyl-L-methionine + phosphate + diphosphate [RHEA:21080]

Pathway: S-adenosyl-L-methionine biosynthesis (amino-acid biosynthesis) in Thermomonas carbonis.
